# Chloroalkane and chloroalkene degradation - Streptococcus gordonii
KEGG pathway sgo00625
Organism: Streptococcus gordonii (Prokaryotes > Bacteria > Bacilli > Streptococcus)
Derived from the reference map by orthology, which does not show that the pathway is active here.
Class: Metabolism > Xenobiotics biodegradation and metabolism

Reactions:
- trans-3-Chloro-2-propene-1-ol => trans-3-Chloroallyl aldehyde. trans-3-Chloro-2-propene-1-ol + NAD+ <=> trans-3-Chloroallyl aldehyde + NADH + H+ (R05233, EC 1.1.1.1). Catalysed by acetaldehyde dehydrogenase / alcohol dehydrogenase: acdH (SGO_0113); alcohol dehydrogenase, propanol-preferring: adhA (SGO_0565).
- cis-3-Chloro-2-propene-1-ol => cis-3-Chloroallyl aldehyde. cis-3-Chloro-2-propene-1-ol + NAD+ <=> cis-3-Chloroallyl aldehyde + NADH + H+ (R05234, EC 1.1.1.1). Catalysed by acetaldehyde dehydrogenase / alcohol dehydrogenase: acdH; alcohol dehydrogenase, propanol-preferring: adhA.
